Glycine and Serine Metabolism in Sedimentitalea nanhaiensis DSM 24252
Subsystem of EMBL GEMs Sedimentitalea nanhaiensis DSM 24252, a genome-scale metabolic model of Sedimentitalea nanhaiensis DSM 24252. It holds 8 reactions and 12 genes.
The model file names no subsystems; reactions are grouped by the subsystem or pathway that their identifiers have in BiGG, VMH, KEGG or MetaCyc, so a group may be only a fragment of its pathway.

1. Glycerate kinase, EC 2.7.1.31
   ATP + (R)-Glycerate -> D-Glycerate 2-phosphate + ADP + H+  (cytosol)
   Genes: WP_027263902.1

2. Phosphoglycerate dehydrogenase, EC 1.1.1.95
   3-Phospho-D-glycerate + NAD+ -> 3-Phosphohydroxypyruvate + H+ + NADH  (cytosol)
   Genes: WP_027261326.1 or WP_027263026.1

3. Phosphoserine transaminase, EC 2.6.1.52
   3-Phosphohydroxypyruvate + L-Glutamate -> 2-Oxoglutarate + O-Phospho-L-serine  (cytosol)
   Genes: WP_027263025.1

4. Phosphoserine phosphatase (L-serine), EC 3.1.3.3
   H2O + O-Phospho-L-serine -> Phosphate + L-Serine  (cytosol)
   Genes: WP_027263120.1

5. Glycine hydroxymethyltransferase, reversible, EC 2.1.2.1
   L-Serine + 5,6,7,8-Tetrahydrofolate <-> Glycine + H2O + 5,10-Methylenetetrahydrofolate  (cytosol)
   Genes: WP_027261804.1 or WP_027263910.1

6. Glycine C-acetyltransferase, EC 2.3.1.37
   Acetyl-CoA + Glycine <-> L-2-Amino-3-oxobutanoate + CoA  (cytosol)
   Genes: WP_027263030.1

7. L-serine deaminase, EC 4.3.1.19
   L-Serine -> Ammonium + Pyruvate  (cytosol)
   Genes: WP_027261127.1 or WP_027263084.1 or WP_027263129.1

8. L-threonine dehydrogenase, EC 1.1.1.103
   NAD+ + L-Threonine -> L-2-Amino-3-oxobutanoate + H+ + NADH  (cytosol)
   Genes: WP_027263029.1